Photosynthesis > photorespiration > serine hydroxymethyltransferase (SHM)
Secale cereale, MapMan bin assignment (PLAZA 5.0)

Identifier: 1.3.5
Parent bin: Photosynthesis > photorespiration

Genes assigned to this bin (6):
GWHGASIY002874 GWHGASIY005246 GWHGASIY011353 GWHGASIY016870 GWHGASIY018598 GWHGASIY018617
